Glycosaminoglycan biosynthesis - keratan sulfate - Panulirus ornatus (ornate spiny lobster)
KEGG pathway porn00533
Organism: Panulirus ornatus (ornate spiny lobster) (Eukaryotes > Animals > other Arthropods > Crustaceans)
Derived from the reference map by orthology, which does not show that the pathway is active here.
Only part of this genome's gene assignments is listed here.
Class: Metabolism > Glycan biosynthesis and metabolism

Genes:
FucT6 (139759407): glycoprotein 6-alpha-L-fucosyltransferase [K00717; EC 2.4.1.68]
139755905: carbohydrate 6-sulfotransferase 4 [K04746; EC 2.8.2.-]
